# Photosynthesis > photophosphorylation > chlororespiration > NADH dehydrogenase-like (NDH) complex > assembly and maintenance > assembly factor (CRR41)

Organism: Zoysia japonica ssp. nagirizaki
Source: MapMan bin assignment (PLAZA 5.0)

Genes assigned to this bin (1):
- Zjn_sc00147.1.g00050.1.am.mk

Identifier: 1.1.8.1.6.8
Parent bin: Photosynthesis > photophosphorylation > chlororespiration > NADH dehydrogenase-like (NDH) complex > assembly and maintenance
